ABC transporters - Nitrosomonas sp. AL212
KEGG pathway nit02010
Organism: Nitrosomonas sp. AL212 (Prokaryotes > Bacteria > Betaproteobacteria > Nitrosomonas)
Projected from a reference pathway through KEGG orthologs, so not all of it need apply to this organism.
Class: Environmental Information Processing > Membrane transport

## Interactions and regulation (reference wiring, genes placed by orthology)
* Key: -> activation, -| inhibition, => induced expression, =| repressed expression, --- binding, -+- dissociation, ..> indirect effect, -/- lost interaction, ... state change.
* Sulfate/Thiosulfate is linked to the complex of NAL212_2091 [cysA] + NAL212_2090 [cysW] + NAL212_2089 [cysU] (relation type not given)
* Orthophosphate is linked to the complex of NAL212_1629 [pstB]/NAL212_2744 [pstB]/NAL212_2204 [pstB] + NAL212_1628 [pstA]/NAL212_2745 [pstA]/NAL212_2205 [pstA] + NAL212_1627 [pstC]/NAL212_2746 [pstC]/NAL212_2206 [pstC] + NAL212_2082 [pstS] group (NAL212_2082 [pstS], NAL212_2305 [pstS], NAL212_1626 [pstS], NAL212_2207 [pstS]) (relation type not given)
* Lipopolysaccharide is linked to the complex of NAL212_2494 [wzt]/NAL212_3004 [wzt] + NAL212_2495 [wzm] (relation type not given)
* Fe3+ is linked to the complex of NAL212_1691 [afuC] + NAL212_1692 [afuB] + NAL212_1693 [afuA] (relation type not given)
* Lipoprotein is linked to the complex of NAL212_2970 [lolD] + NAL212_2969 [lolC_E_F] (relation type not given)
* Lipopolysaccharide is linked to the complex of NAL212_2115 [lptB] + NAL212_2670 [lptG] + NAL212_2669 [lptF] (relation type not given)
* Heme is linked to the complex of NAL212_1557 [ccmA] + NAL212_1558 [ccmB] + NAL212_1559 [ccmC] (relation type not given)
* Phospholipid is linked to the complex of NAL212_2363 [mlaF]/NAL212_2577 [mlaF] + NAL212_2362 [mlaE]/NAL212_2576 [mlaE] + NAL212_2574 [mlaC]/NAL212_0704 [mlaC] + NAL212_2364 [mlaD]/NAL212_2575 [mlaD] + NAL212_2573 [mlaB] (relation type not given)

## Genes
* NAL212_2087: sulfate ABC transporter, periplasmic sulfate-binding protein [K23163]
* NAL212_0405: sulfate ABC transporter, periplasmic sulfate-binding protein [K23163]
* NAL212_2089: sulfate ABC transporter, inner membrane subunit CysT [K02046]
* NAL212_2090: sulfate ABC transporter, inner membrane subunit CysW [K02047]
* NAL212_2091: sulfate ABC transporter, ATPase subunit [K02045; EC 7.3.2.3]
* NAL212_1693: extracellular solute-binding protein family 1 [K02012]
* NAL212_1692: ABC-type transporter, integral membrane subunit [K02011]
* NAL212_1691: Fe(3+)-transporting ATPase [K02010; EC 7.2.2.7]
* NAL212_2574: toluene tolerance family protein [K07323]
* NAL212_0704: hopanoid biosynthesis associated membrane protein HpnM [K07323]
* NAL212_2364: Mammalian cell entry related domain protein [K02067]
* NAL212_2575: Mammalian cell entry related domain protein [K02067]
* NAL212_2362: protein of unknown function DUF140 [K02066]
* NAL212_2576: protein of unknown function DUF140 [K02066]
* NAL212_2573: Sulfate transporter/antisigma-factor antagonist STAS [K07122]
* NAL212_2363: Sulfate-transporting ATPase [K02065]
* NAL212_2577: Sulfate-transporting ATPase [K02065]
* NAL212_2082: phosphate binding protein [K02040]
* NAL212_2305: phosphate binding protein [K02040]
* NAL212_1626: LysR substrate-binding protein [K02040]
* NAL212_2207: phosphate ABC transporter, periplasmic phosphate-binding protein [K02040]
* NAL212_1627: phosphate ABC transporter, inner membrane subunit PstC [K02037]
* NAL212_2746: phosphate ABC transporter, inner membrane subunit PstC [K02037]
* NAL212_2206: phosphate ABC transporter, inner membrane subunit PstC [K02037]
* NAL212_1628: phosphate ABC transporter, inner membrane subunit PstA [K02038]
* NAL212_2745: phosphate ABC transporter, inner membrane subunit PstA [K02038]
* NAL212_2205: phosphate ABC transporter, inner membrane subunit PstA [K02038]
* NAL212_1629: Phosphate-transporting ATPase [K02036; EC 7.3.2.1]
* NAL212_2744: phosphate ABC transporter, ATPase subunit [K02036; EC 7.3.2.1]
* NAL212_2204: phosphate ABC transporter, ATPase subunit [K02036; EC 7.3.2.1]
* NAL212_2495: ABC-2 type transporter [K09690]
* NAL212_2494: Teichoic-acid-transporting ATPase [K09691; EC 7.5.2.14]
* NAL212_3004: Teichoic-acid-transporting ATPase [K09691; EC 7.5.2.14]
* NAL212_2969: lipoprotein releasing system, transmembrane protein, LolC/E family [K09808]
* NAL212_2970: lipoprotein releasing system, ATP-binding protein [K09810; EC 7.6.2.-]
* NAL212_1560: heme exporter protein CcmD [K02196]
* NAL212_1559: heme exporter protein CcmC [K02195]
* NAL212_1558: heme exporter protein CcmB [K02194]
* NAL212_1557: heme exporter protein CcmA [K02193; EC 7.6.2.5]
* NAL212_2669: permease YjgP/YjgQ family protein [K07091]
* NAL212_2670: permease YjgP/YjgQ family protein [K11720]
* NAL212_2115: Sulfate-transporting ATPase [K06861; EC 7.5.2.5]
* NAL212_3019: protein of unknown function DUF214 [K09811]
* NAL212_3018: cell division ATP-binding protein FtsE [K09812]
* NAL212_0302: Xenobiotic-transporting ATPase [K11085; EC 7.5.2.6]
* NAL212_0992: Xenobiotic-transporting ATPase [K24821]
* NAL212_0686: Xenobiotic-transporting ATPase [K18893]
* NAL212_2102: type I secretion system ATPase [K12536]
